# Sulfur Metabolism (Propanesulfonate) (SMP0444991, PW461357)

Organism: Raoultella planticola ATCC 33531
Category: Metabolite Pathway / Metabolic
Propagated by homology from SMP0000941

## Summary
The sulfur metabolism pathway starts in three possible ways. The first is the uptake of sulfate through an active transport reaction via a sulfate transport system containing an ATP-binding protein which hydrolyses ATP. Sulfate is converted by the sulfate adenylyltransferase enzymatic complex to adenosine phosphosulfate through the addition of adenine from a molecule of ATP, along with one phosphate group. Adenosine phosphosulfate is further converted to phoaphoadenosine phosphosulfate through an ATP hydrolysis and dehydrogenation reaction by the adenylyl-sulfate kinase. Phoaphoadenosine phosphosulfate is finally dehydrogenated and converted to sulfite by phosphoadenosine phosphosulfate reductase. This reaction requires magnesium, and adenosine 3',5'-diphosphate is the bi-product. A thioredoxin is also oxidized. Sulfite can also be produced from the dehydrogenation of cyanide along with the conversion of thiosulfate to thiocyanate by the thiosulfate sulfurtransferase enzymatic complex. Sulfite next undergoes a series of reactions that lead to the production of pyruvic acid, which is a precursor for pathways such as gluconeogenesis. The first reaction in this series is the conversion of sulfite to hydrogen sulfide through hygrogenation and the deoxygenation of sulfite to form a water molecule. The reaction is catalyzed by the sulfite reductase [NADPH] flavoprotein alpha and beta components. Siroheme, 4Fe-4S, flavin mononucleotide, and FAD function as cofactors or prosthetic groups. Hydrogen sulfide next undergoes dehydrogenation in a reversible reaction to form L-Cysteine and acetic acid, via the cysteine synthase complex and the coenzyme pyridoxal 5'-phosphate. L-Cysteine is dehydrogenated and converted to 2-aminoacrylic acid (a bronsted acid) and hydrogen sulfide(which may be reused) by a larger enzymatic complex composed of cysteine synthase A/B, protein malY, cystathionine-β-lyase, and tryptophanase, along with the coenzyme pyridoxal 5'-phosphate. 2-aminoacrylic acid isomerizes to 2-iminopropanoate, which along with a water molecule and a hydrogen ion is lastly converted to pyruvic acid and ammonium in a spontaneous fashion. The second possible initial starting point for sulfur metabolism is the import of taurine(an alternate sulfur source) into the cytoplasm via the taurine ABC transporter complex. Taurine, oxoglutaric acid, and oxygen are converted to sulfite by the alpha-ketoglutarate-dependent taurine dioxygenase. Carbon dioxide, succinic acid, and aminoacetaldehyde are bi-products of this reaction. Sulfite next enters pyruvic acid synthesis as already described. The third variant of sulfur metabolism starts with the import of an alkyl sulfate, in this case 1-butanesulfonate, into the cytoplasm via an aliphatic sulfonate ABC transporter complex which hydrolyses ATP. 1-butanesulfonate is dehydrogenated and along with oxygen is converted to sulfite and betaine aldehyde by the FMNH2-dependent alkanesulfonate monooxygenase enzyme. Water and flavin mononucleotide(which is used in a subsequent reaction as a prosthetic group) are also produced. Sulfite is next converted to pyruvic acid by the process already described.

## Compounds and other labels in the diagram
2-Aminoacrylic acid; 2-iminopropanoate; 3-(N-morpholino)propanesulfonate; Acetic acid; Adenosine 3',5'-diphosphate; Adenosine diphosphate; Adenosine phosphosulfate; Adenosine triphosphate; Aminoacetaldehyde; Ammonium; Carbon dioxide; Cyanide; Flavin Mononucleotide; FMNH2; Hydrogen Ion; Hydrogen sulfide; L-Cysteine; Magnesium; NADP; NADPH; O-Acetylserine; oxidized thioredoxin ; Oxoglutaric acid; Oxygen; Phosphate; Phosphoadenosine phosphosulfate; Pyridoxal 5'-phosphate; Pyrophosphate; Pyruvic acid; reduced thioredoxin; Succinic acid; Sulfate; Sulfite; Taurine; Thiocyanate; Thiosulfate; Water; Betaine aldehyde

## Reactions among these elements
1. 2-Aminoacrylic acid => 2-iminopropanoate
2. 2-iminopropanoate + Water + Hydrogen Ion => Ammonium + Pyruvic acid